NAD metabolism in Bradyrhizobium elkanii USDA 76
Subsystem of AGORA2 Bradyrhizobium elkanii USDA 76, a genome-scale metabolic model of Bradyrhizobium elkanii USDA 76, version 2.01. It holds 20 reactions and 22 genes.

1. L-aspartate oxidase (ASPO1), EC 1.4.3.16
   L-aspartate + Water + O2 -> Hydrogen peroxide + Ammonium + Oxaloacetate  (cytosol)
   Genes: g.32186.CDS.5383
   MetaNetX MNXR81763

2. L-aspartate oxidase (ASPO2), EC 1.4.3.16
   L-aspartate + Nicotinamide adenine dinucleotide -> 2 proton + Iminoaspartate + Nicotinamide adenine dinucleotide - reduced  (cytosol)
   Genes: g.32186.CDS.3474
   MetaNetX MNXR68417

3. quinolinate synthase (QULNS), EC 4.1.99.-
   Dihydroxyacetone phosphate + Iminoaspartate -> 2 Water + hydrogenphosphate + quinolinate(2-)  (cytosol)
   Genes: 398525.3.5938.peg
   MetaNetX MNXR84092

4. Nicotinate-Nucleotide Diphosphorylase (Carboxylating) (NNDPR), EC 2.4.2.19
   2 proton + 5-Phospho-alpha-D-ribose 1-diphosphate + quinolinate(2-) -> Carbon dioxide + Nicotinate D-ribonucleotide + Diphosphate  (cytosol)
   Genes: 398525.3.5940.peg
   Rhea 12736; KEGG R03348; MetaNetX MNXR101980

5. Nicotinate-Nucleotide Adenylyltransferase (NNATr), EC 2.7.7.1, 2.7.7.18
   ATP + proton + Nicotinate D-ribonucleotide -> Deamino-NAD+ + Diphosphate  (cytosol)
   Genes: 398525.3.1781_4.peg
   Rhea 22863; KEGG R03005; MetaNetX MNXR101978

6. NAD synthase (nh3) (NADS1), EC 6.3.1.5, 6.3.5.1
   ATP + Deamino-NAD+ + Ammonium -> AMP + proton + Nicotinamide adenine dinucleotide + Diphosphate  (cytosol)
   Genes: 398525.3.4790.peg
   Rhea 21191; KEGG R00189; MetaNetX MNXR101897

7. NAD Synthase (Glutamine-Hydrolysing) (NADS2), EC 6.3.5.1
   ATP + Deamino-NAD+ + L-glutamine + Water -> AMP + L-glutamate + proton + Nicotinamide adenine dinucleotide + Diphosphate  (cytosol)
   Genes: g.32186.CDS.4073
   Rhea 24387; KEGG R00257; MetaNetX MNXR97678

8. Nicotinate-nucleotide dimethylbenzimidazole phosphoribosyltransferase (NNDMBRT), EC 2.4.2.21
   5,6-Dimethylbenzimidazole + Nicotinate D-ribonucleotide -> N1-(5-Phospho-alpha-D-ribosyl)-5,6-dimethylbenzimidazole + proton + Nicotinate  (cytosol)
   Genes: g.32186.CDS.2853
   MetaNetX MNXR3837

9. NAPRTase (NAPRT), EC 2.4.2.11
   proton + Nicotinate + 5-Phospho-alpha-D-ribose 1-diphosphate -> Nicotinate D-ribonucleotide + Diphosphate  (cytosol)
   Genes: g.32186.CDS.3241
   MetaNetX MNXR101910

10. Nicotinate D-Ribonucleotide Phosphohydrolase (NT5C), EC 3.1.3.-, 3.1.3.5
   Water + Nicotinate D-ribonucleotide -> Nicotinate D-ribonucleoside + hydrogenphosphate  (cytosol)
   Genes: g.32186.CDS.3478
   Rhea 30938; KEGG R03346; MetaNetX MNXR102027

11. Nicotinamide-D-Ribonucleotide Amidohydrolase (r0527), EC 3.5.1.42
   Water + NMN <-> Ammonium + Nicotinate D-ribonucleotide  (cytosol)
   Genes: g.32186.CDS.4314
   MetaNetX MNXR83456

12. L-aspartate oxidase (ASPO6), EC 1.4.3.16
   L-aspartate + O2 -> Hydrogen peroxide + proton + Iminoaspartate  (cytosol)
   Genes: 398525.3.5939.peg
   MetaNetX MNXR81767

13. L-aspartate oxidase (ASPO7), EC 1.4.3.16
   L-aspartate + FMN -> Reduced FMN + proton + Iminoaspartate  (cytosol)
   Genes: 398525.3.peg.5939

14. L-aspartate:nad[c]P+ oxidoreductase (deaminating) (L_ASPR), EC 1.4.1.21
   L-aspartate + Nicotinamide adenine dinucleotide phosphate -> 2 proton + Iminoaspartate + Nicotinamide adenine dinucleotide phosphate - reduced  (cytosol)
   Genes: g.32186.CDS.3474
   MetaNetX MNXR75066

15. NAD Kinase (NADK), EC 2.7.1.23
   ATP + Nicotinamide adenine dinucleotide -> ADP + proton + Nicotinamide adenine dinucleotide phosphate  (cytosol)
   Genes: g.32186.CDS.6646
   Rhea 18632; KEGG R00104; MetaNetX MNXR101882

16. NAD kinase (dTTP) (NADK2), EC 2.7.1.23
   dTTP + Nicotinamide adenine dinucleotide -> dTDP + proton + Nicotinamide adenine dinucleotide phosphate  (cytosol)
   Genes: g.32186.CDS.6646
   MetaNetX MNXR94325

17. nicotinamide-nucleotide adenylyltransferase (NMNAT), EC 2.7.7.1, 2.7.7.18
   ATP + proton + NMN -> Nicotinamide adenine dinucleotide + Diphosphate  (cytosol)
   Genes: g.32186.CDS.1373
   Rhea 21363; KEGG R00137; MetaNetX MNXR95841

18. NMN phosphatase (NMNPH), EC 3.1.3.2
   ADP + proton + NMN -> ATP + N-Ribosylnicotinamide  (cytosol)
   Genes: g.32186.CDS.4865 or g.32186.CDS.2194
   MetaNetX MNXR4644

19. nicotinamidase (NNAM), EC 3.5.1.19
   Water + Nicotinamide -> Nicotinate + Ammonium  (cytosol)
   Genes: g.32186.CDS.3367 or g.32186.CDS.1074
   MetaNetX MNXR83458

20. NAD(P) transhydrogenase (B-specific) (THD1), EC 1.6.1.1
   Nicotinamide adenine dinucleotide + Nicotinamide adenine dinucleotide phosphate - reduced <-> Nicotinamide adenine dinucleotide - reduced + Nicotinamide adenine dinucleotide phosphate  (cytosol)
   Genes: (g.32186.CDS.150 or g.32186.CDS.922) or g.32186.CDS.31
   MetaNetX MNXR3771